Nucleotide-sugar metabolism in Streptococcus canis

Class: Carbohydrate metabolism. Proteins placed by automatic annotation (unreviewed entries).

Member: UTP--glucose-1-phosphate uridylyltransferase (EC 2.7.7.9). Genes: gtaB (FMV2238Y02_17950, A0A3P5XRF4)
  alpha-D-glucose 1-phosphate + UTP + H(+) = UDP-alpha-D-glucose + diphosphate [RHEA:19889]
